# Cysteine and methionine metabolism - Candidatus Niyogiibacteriota bacterium NC_groundwater_707_Ag_S-0.2um_45_26
KEGG pathway nbn00270
Organism: Candidatus Niyogiibacteriota bacterium NC_groundwater_707_Ag_S-0.2um_45_26 (Prokaryotes > Bacteria > Bacteria incertae sedis > Bacteria candidate phyla)
Projected from a reference pathway through KEGG orthologs, so not all of it need apply to this organism.
Only part of this genome's gene assignments is listed here.
Class: Metabolism > Amino acid metabolism

## Reactions
  S-Adenosyl-L-methionine => S-Adenosylmethioninamine. S-Adenosyl-L-methionine + H+ <=> S-Adenosylmethioninamine + CO2 (R00178, EC 4.1.1.50). Catalysed by S-adenosylmethionine decarboxylase: speD (HYY55_00875).
  S-Adenosylmethioninamine => 5'-Methylthioadenosine. S-Adenosylmethioninamine + Putrescine <=> 5'-Methylthioadenosine + Spermidine (R01920, EC 2.5.1.16). Catalysed by spermidine synthase: speE (HYY55_00880).
